One subsystem of EMBL GEMs Alteromonas lipolytica JW12, a genome-scale metabolic model of Alteromonas lipolytica JW12: 7 reactions and 8 genes.
The model file names no subsystems; reactions are grouped by the subsystem or pathway that their identifiers have in BiGG, VMH, KEGG or MetaCyc, so a group may be only a fragment of its pathway.

1. Glutaminase, EC 6.3.5.5
   L-Glutamine + H2O => L-Glutamate + Ammonium  (periplasm)
   Genes: WP_070176279.1

2. Glutamine synthetase, EC 6.3.1.2
   ATP + L-Glutamate + Ammonium => ADP + L-Glutamine + H+ + Phosphate  (cytosol)
   Genes: WP_070178281.1

3. Glutaminase, EC 6.3.5.5
   L-Glutamine + H2O => L-Glutamate + Ammonium  (cytosol)
   Genes: WP_070176051.1

4. Glutamate Decarboxylase, EC 4.1.1.15
   L-Glutamate + H+ => 4-Aminobutanoate + CO2  (cytosol)
   Genes: WP_070175335.1

5. Glutamate dehydrogenase  NAD, EC 1.4.1.4
   L-Glutamate + H2O + NAD+ => 2-Oxoglutarate + H+ + NADH + Ammonium  (cytosol)
   Genes: WP_070175735.1 or WP_070176079.1

6. Glutamate dehydrogenase (NADP), EC 1.4.1.4
   L-Glutamate + H2O + NADP+ <=> 2-Oxoglutarate + H+ + NADPH + Ammonium  (cytosol)
   Genes: WP_070175735.1

7. Glutamate synthase (NADPH), EC 1.4.1.13
   2-Oxoglutarate + L-Glutamine + H+ + NADPH => 2 L-Glutamate + NADP+  (cytosol)
   Genes: WP_070178253.1 and WP_070178254.1

Genes: WP_070178281.1, WP_070175335.1, WP_070175735.1, WP_070176079.1, WP_070176051.1, WP_070176279.1, WP_070178253.1, WP_070178254.1

Subsystem: Glutamate metabolism